Organism: Rosa chinensis
Source: RchinensisCyc enzyme list, placed on PMN pathways by enzyme name (computationally predicted pathway/genome database)

Reactions in order:
1. a long-chain fatty acid + coenzyme A + ATP => a long-chain fatty acyl-CoA + diphosphate + AMP (EC 6.2.1.3)
   enzyme: Very long-chain acyl-CoA synthetase, encoded by RcHm_v2.0_Chr5g0046271, RcHm_v2.0_Chr3g0454921, RcHm_v2.0_Chr6g0295701, RcHm_v2.0_Chr0c38g0502991, RcHm_v2.0_Chr0c38g0503001, RcHm_v2.0_Chr0c38g0503011, RcHm_v2.0_Chr0c38g0503031, RcHm_v2.0_Chr2g0139181, RcHm_v2.0_Chr6g0261981, RcHm_v2.0_Chr1g0351481, RcHm_v2.0_Chr6g0262641, RcHm_v2.0_Chr6g0262661, RcHm_v2.0_Chr6g0262711, RcHm_v2.0_Chr6g0262721, RcHm_v2.0_Chr6g0262801, RcHm_v2.0_Chr6g0262811, RcHm_v2.0_Chr6g0262821, RcHm_v2.0_Chr6g0262831, RcHm_v2.0_Chr6g0262871, RcHm_v2.0_Chr6g0262881, RcHm_v2.0_Chr3g0487031, RcHm_v2.0_Chr3g0487091, RcHm_v2.0_Chr6g0260041, RcHm_v2.0_Chr6g0261071, RcHm_v2.0_Chr6g0261081, RcHm_v2.0_Chr6g0261101, RcHm_v2.0_Chr6g0261171, RcHm_v2.0_Chr6g0261181, RcHm_v2.0_Chr6g0261201, RcHm_v2.0_Chr6g0261211, RcHm_v2.0_Chr6g0261271, RcHm_v2.0_Chr6g0261291, RcHm_v2.0_Chr6g0261301, RcHm_v2.0_Chr6g0261311, RcHm_v2.0_Chr6g0261431, RcHm_v2.0_Chr6g0261521, RcHm_v2.0_Chr6g0261591, RcHm_v2.0_Chr6g0261601, RcHm_v2.0_Chr6g0261611, RcHm_v2.0_Chr6g0261621, RcHm_v2.0_Chr6g0261631, RcHm_v2.0_Chr6g0261651, RcHm_v2.0_Chr6g0261671, RcHm_v2.0_Chr6g0261761, RcHm_v2.0_Chr6g0261791, RcHm_v2.0_Chr6g0261801, RcHm_v2.0_Chr6g0261891, RcHm_v2.0_Chr6g0261911, RcHm_v2.0_Chr6g0261921, RcHm_v2.0_Chr6g0261931, RcHm_v2.0_Chr6g0261951, RcHm_v2.0_Chr6g0261961, RcHm_v2.0_Chr6g0267811, RcHm_v2.0_Chr7g0194931, RcHm_v2.0_Chr4g0416751, RcHm_v2.0_Chr7g0179891, RcHm_v2.0_Chr2g0155701, RcHm_v2.0_Chr2g0155721, RcHm_v2.0_Chr4g0430101

Genes (59): RcHm_v2.0_Chr5g0046271, RcHm_v2.0_Chr3g0454921, RcHm_v2.0_Chr6g0295701, RcHm_v2.0_Chr0c38g0502991, RcHm_v2.0_Chr0c38g0503001, RcHm_v2.0_Chr0c38g0503011, RcHm_v2.0_Chr0c38g0503031, RcHm_v2.0_Chr2g0139181, RcHm_v2.0_Chr6g0261981, RcHm_v2.0_Chr1g0351481, RcHm_v2.0_Chr6g0262641, RcHm_v2.0_Chr6g0262661, RcHm_v2.0_Chr6g0262711, RcHm_v2.0_Chr6g0262721, RcHm_v2.0_Chr6g0262801, RcHm_v2.0_Chr6g0262811, RcHm_v2.0_Chr6g0262821, RcHm_v2.0_Chr6g0262831, RcHm_v2.0_Chr6g0262871, RcHm_v2.0_Chr6g0262881, RcHm_v2.0_Chr3g0487031, RcHm_v2.0_Chr3g0487091, RcHm_v2.0_Chr6g0260041, RcHm_v2.0_Chr6g0261071, RcHm_v2.0_Chr6g0261081, RcHm_v2.0_Chr6g0261101, RcHm_v2.0_Chr6g0261171, RcHm_v2.0_Chr6g0261181, RcHm_v2.0_Chr6g0261201, RcHm_v2.0_Chr6g0261211, RcHm_v2.0_Chr6g0261271, RcHm_v2.0_Chr6g0261291, RcHm_v2.0_Chr6g0261301, RcHm_v2.0_Chr6g0261311, RcHm_v2.0_Chr6g0261431, RcHm_v2.0_Chr6g0261521, RcHm_v2.0_Chr6g0261591, RcHm_v2.0_Chr6g0261601, RcHm_v2.0_Chr6g0261611, RcHm_v2.0_Chr6g0261621, RcHm_v2.0_Chr6g0261631, RcHm_v2.0_Chr6g0261651, RcHm_v2.0_Chr6g0261671, RcHm_v2.0_Chr6g0261761, RcHm_v2.0_Chr6g0261791, RcHm_v2.0_Chr6g0261801, RcHm_v2.0_Chr6g0261891, RcHm_v2.0_Chr6g0261911, RcHm_v2.0_Chr6g0261921, RcHm_v2.0_Chr6g0261931, RcHm_v2.0_Chr6g0261951, RcHm_v2.0_Chr6g0261961, RcHm_v2.0_Chr6g0267811, RcHm_v2.0_Chr7g0194931, RcHm_v2.0_Chr4g0416751, RcHm_v2.0_Chr7g0179891, RcHm_v2.0_Chr2g0155701, RcHm_v2.0_Chr2g0155721, RcHm_v2.0_Chr4g0430101

Pathway name: long-chain fatty acid activation

Identifier: PWY-5143
Synonyms: long-chain acyl-CoA synthetase pathway
Pathway class: Metabolite Activation; Fatty Acid and Lipid Biosynthesis
Evidence in the reference record: experimental

Summary (from the reference record of this pathway):
Acyl-CoA synthetases (ACS) are important in intracellular movements of fatty acids. Intracellular membranes are generally barriers of acyl-CoAs, thus fatty acid transport involves the generation of free fatty acids and subsequent activation to acyl-CoAs after crossing the membrane. Acyl-CoAs are substrates for the biosynthesis of seed storage lipids, membrane lipids, wax, cutin and suberin. In plant cells, ACS activity has been detected in plastids, oil bodies, peroxisomes, mitochondria, and the ER. The Arabidopsis genome has nine functional genes encoding acyl-CoA synthetase[PMID 12177484]. Genetic and biochemical evidence have sorted physiological roles for some of them. The plastidial LACS9 contributes to the activation of de novo synthesized fatty acids during their exporting from the chloroplast[PMID 12177483]. LACS6 and LACS7 are peroxisome-localized and are involved in fatty acids beta-oxidation (fatty acid β-oxidation II (peroxisome)) in the peroxisome[PMID 12366803]. LACS2 is required for cutin biosynthesis (cutin biosynthesis). LACS2 was shown to activate the cutin monomer 16-hydroxypalmitate[PMID 14973169]. The resulted 16-hydroxypalmitoyl-CoA is a substrate for the second hydroxylation to yield another cutin monomer 10,16-dihydroxypalmitate.
